AGORA2 Blautia luti ERR1022471: Glycine, serine, alanine, and threonine metabolism
Organism: Blautia luti ERR1022471
13 reactions and 14 genes.

reaction | equation | compartment | EC | gene rule | PMID
ASPKi: aspartate kinase, irreversible | L-aspartate + ATP => 4-Phospho-L-aspartate + ADP | cytosol | - | ERR1022471.contigs.RAST.CDS.1582 or ERR1022471.contigs.RAST.CDS.2511 | -
ASAD: aspartate-semialdehyde dehydrogenase | L-Aspartate 4-semialdehyde + NADP+ + phosphate <=> 4-Phospho-L-aspartate + H+ + NADPH | cytosol | 1.2.1.11 | ERR1022471.contigs.RAST.CDS.77 | -
HSDx: homoserine dehydrogenase (NADH) | L-homoserine + NAD+ <=> L-Aspartate 4-semialdehyde + H+ + NADH | cytosol | 1.1.1.3 | ERR1022471.contigs.RAST.CDS.1922 or ERR1022471.contigs.RAST.CDS.2509 | -
HSDy: homoserine dehydrogenase (NADPH) | L-homoserine + NADP+ <=> L-Aspartate 4-semialdehyde + H+ + NADPH | cytosol | 1.1.1.3 | ERR1022471.contigs.RAST.CDS.1922 or ERR1022471.contigs.RAST.CDS.2509 | -
HSK: homoserine kinase | ATP + L-homoserine => ADP + H+ + O-phosphonato-L-homoserine(2-) | cytosol | 2.7.1.39 | ERR1022471.contigs.RAST.CDS.2415 | -
THRS: Threonine Synthase | H2O + O-phosphonato-L-homoserine(2-) => phosphate + L-threonine | cytosol | 4.2.3.1 | ERR1022471.contigs.RAST.CDS.269 | -
THRAi: Threonine aldolase | L-threonine => Acetaldehyde + Glycine | cytosol | - | ERR1022471.contigs.RAST.CDS.3336 | -
GHMT2r: Glycine Hydroxymethyltransferase, Reversible | L-serine + 5,6,7,8-Tetrahydrofolate <=> Glycine + H2O + 5,10-Methylenetetrahydrofolate | cytosol | 2.1.2.1 | ERR1022471.contigs.RAST.CDS.1822 | -
THRD: L-threonine dehydrogenase | NAD+ + L-threonine => L-2-amino-3-oxobutanoic acid + H+ + NADH | cytosol | 1.1.1.103 | ERR1022471.contigs.RAST.CDS.1550 | -
THRD_L: L-Threonine Deaminase | L-threonine => 2-Oxobutanoate + Ammonium | cytosol | 4.3.1.19 | ERR1022471.contigs.RAST.CDS.2689 | -
PGCDr: 3-Phospho-D-glycerateNAD+ 2-oxidoreductase | 3-Phospho-D-glycerate + NAD+ <=> 3-phosphonatooxypyruvate(3-) + H+ + NADH | cytosol | 1.1.1.95 | ERR1022471.contigs.RAST.CDS.216 or ERR1022471.contigs.RAST.CDS.4218 | -
PSERT: Phosphoserine Transaminase | 3-phosphonatooxypyruvate(3-) + L-glutamate => 2-Oxoglutarate + O-Phospho-L-serine | cytosol | 2.6.1.52 | ERR1022471.contigs.RAST.CDS.4219 | -
PSP_L: Phosphoserine Phosphatase (L-Serine) | H2O + O-Phospho-L-serine => phosphate + L-serine | cytosol | 3.1.3.3 | ERR1022471.contigs.RAST.CDS.2415 | -